L-homocysteine biosynthesis in Rhizobium favelukesii

Class: Amino-acid biosynthesis. Proteins placed by automatic annotation (unreviewed entries).

Sub-pathway: L-homocysteine from S-adenosyl-L-homocysteine
Step 1 of 1: adenosylhomocysteinase (EC 3.13.2.1). Genes: ahcY1 (LPU83_0031, W6R300)
  S-adenosyl-L-homocysteine + H2O = L-homocysteine + adenosine [RHEA:21708]
